Glycerolipid metabolism in Sciurus vulgaris

Class: Lipid metabolism. Proteins placed by automatic annotation (unreviewed entries).

Member: diacylglycerol kinase (ATP) (EC 2.7.1.107). Genes: DGKH (A0A8D2ACT0), DGKD (A0A8D2DEP2)
  a 1,2-diacyl-sn-glycerol + ATP = a 1,2-diacyl-sn-glycero-3-phosphate + ADP + H(+) [RHEA:10272]
  1,2-di-(9Z-octadecenoyl)-sn-glycerol + ATP = 1,2-di-(9Z-octadecenoyl)-sn-glycero-3-phosphate + ADP + H(+) [RHEA:40327]
Member: diacylglycerol kinase (ATP) (EC 2.7.1.107); acylglycerol kinase (EC 2.7.1.94); ceramide kinase (EC 2.7.1.138). Genes: AGK (A0A8D2CR87)
  a 1,2-diacyl-sn-glycerol + ATP = a 1,2-diacyl-sn-glycero-3-phosphate + ADP + H(+) [RHEA:10272]
  1,2-di-(9Z-octadecenoyl)-sn-glycerol + ATP = 1,2-di-(9Z-octadecenoyl)-sn-glycero-3-phosphate + ADP + H(+) [RHEA:40327]
  a 2-acylglycerol + ATP = a 2-acyl-sn-glycerol 3-phosphate + ADP + H(+) [RHEA:39847]
  1-(9Z-octadecenoyl)-sn-glycerol + ATP = 1-(9Z-octadecenoyl)-sn-glycero-3-phosphate + ADP + H(+) [RHEA:41079]
  a 1-acyl-sn-glycerol + ATP = a 1-acyl-sn-glycero-3-phosphate + ADP + H(+) [RHEA:33747]
  1-(5Z,8Z,11Z,14Z-eicosatetraenoyl)-sn-glycerol + ATP = 1-(5Z,8Z,11Z,14Z-eicosatetraenoyl)-sn-glycero-3-phosphate + ADP + H(+) [RHEA:43328]
  1-hexadecanoyl-sn-glycerol + ATP = 1-hexadecanoyl-sn-glycero-3-phosphate + ADP + H(+) [RHEA:43308]
  N-(hexanoyl)sphing-4-enine + ATP = N-hexanoylsphing-4-enine 1-phosphate + ADP + H(+) [RHEA:43312]
  2-(5Z,8Z,11Z,14Z-eicosatetraenoyl)-glycerol + ATP = 2-(5Z,8Z,11Z,14Z-eicosatetraenoyl)-sn-glycero-3-phosphate + ADP + H(+) [RHEA:43316]
  a monoacylglycerol + ATP = a monoacyl-sn-glycero-3-phosphate + ADP + H(+) [RHEA:19293]
  an N-acylsphing-4-enine + ATP = an N-acylsphing-4-enine 1-phosphate + ADP + H(+) [RHEA:17929]
Member: diacylglycerol kinase (ATP) (EC 2.7.1.107). Genes: DGKI (A0A8D2DD66)
  a 1,2-diacyl-sn-glycerol + ATP = a 1,2-diacyl-sn-glycero-3-phosphate + ADP + H(+) [RHEA:10272]
  1,2-di-(9Z-octadecenoyl)-sn-glycerol + ATP = 1,2-di-(9Z-octadecenoyl)-sn-glycero-3-phosphate + ADP + H(+) [RHEA:40327]
  1-octadecanoyl-2-(5Z,8Z,11Z,14Z-eicosatetraenoyl)-sn-glycerol + ATP = 1-octadecanoyl-2-(5Z,8Z,11Z,14Z-eicosatetraenoyl)-sn-glycero-3-phosphate + ADP + H(+) [RHEA:40323]
Member: diacylglycerol kinase (ATP) (EC 2.7.1.107). Genes: DGKE (A0A8D2B5B4)
  a 1,2-diacyl-sn-glycerol + ATP = a 1,2-diacyl-sn-glycero-3-phosphate + ADP + H(+) [RHEA:10272]
  1,2-di-(9Z-octadecenoyl)-sn-glycerol + ATP = 1,2-di-(9Z-octadecenoyl)-sn-glycero-3-phosphate + ADP + H(+) [RHEA:40327]
  1-octadecanoyl-2-(5Z,8Z,11Z,14Z-eicosatetraenoyl)-sn-glycerol + ATP = 1-octadecanoyl-2-(5Z,8Z,11Z,14Z-eicosatetraenoyl)-sn-glycero-3-phosphate + ADP + H(+) [RHEA:40323]
  1-octadecanoyl-2-(9Z,12Z)-octadecadienoyl-sn-glycerol + ATP = 1-octadecanoyl-2-(9Z,12Z-octadecadienoyl)-sn-glycero-3-phosphate + ADP + H(+) [RHEA:40339]
  1-eicosanoyl-2-(5Z,8Z,11Z,14Z)-eicosatetraenoyl-sn-glycerol + ATP = 1-eicosanoyl-2-(5Z,8Z,11Z,14Z)-eicosatetraenoyl-sn-glycero-3-phosphate + ADP + H(+) [RHEA:40331]
  1,2-di-(5Z,8Z,11Z,14Z)-eicosatetraenoyl-sn-glycerol + ATP = 1,2-di-(5Z,8Z,11Z,14Z)-eicosatetraenoyl-sn-glycero-3-phosphate + ADP + H(+) [RHEA:40351]
  1-hexadecanoyl-2-(5Z,8Z,11Z,14Z-eicosatetraenoyl)-sn-glycerol + ATP = 1-hexadecanoyl-2-(5Z,8Z,11Z,14Z-eicosatetraenoyl)-sn-glycero-3-phosphate + ADP + H(+) [RHEA:40335]
  1,2-di-(9Z,12Z-octadecadienoyl)-sn-glycerol + ATP = 1,2-di-(9Z,12Z-octadecadienoyl)-sn-glycero-3-phosphate + ADP + H(+) [RHEA:40355]
Member: diacylglycerol kinase (ATP) (EC 2.7.1.107). Genes: DGKG (A0A8D2B8G4), DGKB (A0A8D2BEP0)
  a 1,2-diacyl-sn-glycerol + ATP = a 1,2-diacyl-sn-glycero-3-phosphate + ADP + H(+) [RHEA:10272]
  1,2-di-(9Z-octadecenoyl)-sn-glycerol + ATP = 1,2-di-(9Z-octadecenoyl)-sn-glycero-3-phosphate + ADP + H(+) [RHEA:40327]
  1-octadecanoyl-2-(5Z,8Z,11Z,14Z-eicosatetraenoyl)-sn-glycerol + ATP = 1-octadecanoyl-2-(5Z,8Z,11Z,14Z-eicosatetraenoyl)-sn-glycero-3-phosphate + ADP + H(+) [RHEA:40323]
  1,2-didecanoyl-sn-glycerol + ATP = 1,2-didecanoyl-sn-glycero-3-phosphate + ADP + H(+) [RHEA:43428]
  1-octadecanoyl-2-(9Z,12Z)-octadecadienoyl-sn-glycerol + ATP = 1-octadecanoyl-2-(9Z,12Z-octadecadienoyl)-sn-glycero-3-phosphate + ADP + H(+) [RHEA:40339]
Member: diacylglycerol kinase (ATP) (EC 2.7.1.107); alkylglycerol kinase (EC 2.7.1.93). Genes: DGKZ (A0A8D2D5K7)
  a 1,2-diacyl-sn-glycerol + ATP = a 1,2-diacyl-sn-glycero-3-phosphate + ADP + H(+) [RHEA:10272]
  1,2-di-(9Z-octadecenoyl)-sn-glycerol + ATP = 1,2-di-(9Z-octadecenoyl)-sn-glycero-3-phosphate + ADP + H(+) [RHEA:40327]
  1-octadecanoyl-2-(5Z,8Z,11Z,14Z-eicosatetraenoyl)-sn-glycerol + ATP = 1-octadecanoyl-2-(5Z,8Z,11Z,14Z-eicosatetraenoyl)-sn-glycero-3-phosphate + ADP + H(+) [RHEA:40323]
  1,2-didecanoyl-sn-glycerol + ATP = 1,2-didecanoyl-sn-glycero-3-phosphate + ADP + H(+) [RHEA:43428]
  1-O-alkyl-2-acyl-sn-glycerol + ATP = 1-O-alkyl-2-acyl-sn-glycero-3-phosphate + ADP + H(+) [RHEA:44072]
  a 1-O-alkyl-sn-glycerol + ATP = a 1-O-alkyl-sn-glycero-3-phosphate + ADP + H(+) [RHEA:16937]
  1-O-hexadecyl-2-acetyl-sn-glycerol + ATP = 1-O-hexadecyl-2-acetyl-sn-glycero-3-phosphate + ADP + H(+) [RHEA:41676]
  1-O-hexadecyl-sn-glycerol + ATP = 1-O-hexadecyl-sn-glycero-3-phosphate + ADP + H(+) [RHEA:41672]
  1-O-hexadecyl-2-(5Z,8Z,11Z,14Z-eicosatetraenoyl)-sn-glycerol + ATP = 1-O-hexadecyl-2-(5Z,8Z,11Z,14Z-eicosatetraenoyl)-sn-glycero-3-phosphate + ADP + H(+) [RHEA:40403]
  1-hexadecanoyl-2-(9Z-octadecenoyl)-sn-glycerol + ATP = 1-hexadecanoyl-2-(9Z-octadecenoyl)-sn-glycero-3-phosphate + ADP + H(+) [RHEA:43416]
  1-O-hexadecyl-2-(9Z-octadecenoyl)-sn-glycerol + ATP = 1-O-hexadecyl-2-(9Z-octadecenoyl)-sn-glycero-3-phosphate + ADP + H(+) [RHEA:40407]
  1-hexadecanoyl-2-(5Z,8Z,11Z,14Z-eicosatetraenoyl)-sn-glycerol + ATP = 1-hexadecanoyl-2-(5Z,8Z,11Z,14Z-eicosatetraenoyl)-sn-glycero-3-phosphate + ADP + H(+) [RHEA:40335]
  1-eicosanoyl-2-(5Z,8Z,11Z,14Z)-eicosatetraenoyl-sn-glycerol + ATP = 1-eicosanoyl-2-(5Z,8Z,11Z,14Z)-eicosatetraenoyl-sn-glycero-3-phosphate + ADP + H(+) [RHEA:40331]
  1,2-di-(5Z,8Z,11Z,14Z)-eicosatetraenoyl-sn-glycerol + ATP = 1,2-di-(5Z,8Z,11Z,14Z)-eicosatetraenoyl-sn-glycero-3-phosphate + ADP + H(+) [RHEA:40351]
  1-octadecanoyl-2-(9Z-octadecenoyl)-sn-glycerol + ATP = 1-octadecanoyl-2-(9Z-octadecenoyl)-sn-glycero-3-phosphate + ADP + H(+) [RHEA:43424]
  1-octadecanoyl-2-(4Z,7Z,10Z,13Z,16Z,19Z-docosahexaenoyl)-sn-glycerol + ATP = 1-octadecanoyl-2-(4Z,7Z,10Z,13Z,16Z,19Z-docosahexaenoyl)-sn-glycero-3-phosphate + ADP + H(+) [RHEA:40359]
  1-(9Z-octadecenoyl)-2-hexadecanoyl-sn-glycerol + ATP = 1-(9Z)-octadecenoyl-2-hexadecanoyl-sn-glycero-3-phosphate + ADP + H(+) [RHEA:43420]
  1,2-ditetradecanoyl-sn-glycerol + ATP = 1,2-ditetradecanoyl-sn-glycero-3-phosphate + ADP + H(+) [RHEA:43444]
Member: retinol O-fatty-acyltransferase (EC 2.3.1.76); diacylglycerol O-acyltransferase (EC 2.3.1.20). Genes: DGAT1 (A0A8D2AJE1)
  2,3-di-(9Z)-octadecenoyl-sn-glycerol + (9Z)-octadecenoyl-CoA = 1,2,3-tri-(9Z-octadecenoyl)-glycerol + CoA [RHEA:38439]
  1-O-(9Z-octadecyl)-3-(9Z-octadecenoyl)-glycerol + (9Z)-octadecenoyl-CoA = 1-O-(9Z-octadecenyl)-2,3-di-(9Z-octadecenoyl)glycerol + CoA [RHEA:55344]
  all-trans-retinol + hexadecanoyl-CoA = all-trans-retinyl hexadecanoate + CoA [RHEA:38175]
  1,2-di-(9Z-octadecenoyl)-sn-glycerol + hexadecanoyl-CoA = 1,2-di-(9Z)-octadecenoyl-3-hexadecanoyl-sn-glycerol + CoA [RHEA:38163]
  1-octadecanoyl-2-(5Z,8Z,11Z,14Z-eicosatetraenoyl)-sn-glycerol + (9Z)-octadecenoyl-CoA = 1-octadecanoyl-2-(5Z,8Z,11Z,14Z)-eicosatetraenoyl-3-(9Z)-octadecenoyl-sn-glycerol + CoA [RHEA:38307]
  all-trans-retinol + an acyl-CoA = an all-trans-retinyl ester + CoA [RHEA:11488]
  1-O-(9Z-octadecenyl)-glycerol + (9Z)-octadecenoyl-CoA = 1-O-(9Z-octadecyl)-3-(9Z-octadecenoyl)-glycerol + CoA [RHEA:55340]
  2-(9Z-octadecenoyl)-glycerol + (9Z)-octadecenoyl-CoA = 1,2-di-(9Z-octadecenoyl)-sn-glycerol + CoA [RHEA:37911]
  1-(9Z-octadecenoyl)-glycerol + (9Z)-octadecenoyl-CoA = 1,2-di-(9Z-octadecenoyl)-glycerol + CoA [RHEA:37915]
  2-(9Z-octadecenoyl)-glycerol + hexadecanoyl-CoA = 1-hexadecanoyl-2-(9Z-octadecenoyl)-sn-glycerol + CoA [RHEA:38071]
  an acyl-CoA + a 1,2-diacyl-sn-glycerol = a triacyl-sn-glycerol + CoA [RHEA:10868]
  1,2-di-(9Z-octadecenoyl)-glycerol + (9Z)-octadecenoate + H(+) = 1,2,3-tri-(9Z-octadecenoyl)-glycerol + H2O [RHEA:38379]
  13-cis-retinol + hexadecanoyl-CoA = 13-cis-retinyl hexadecanoate + CoA [RHEA:55296]
  hexadecane-1,2-diol + 2 hexadecanoyl-CoA = 1,2-O,O-dihexadecanoyl-1,2-hexadecanediol + 2 CoA [RHEA:38211]
  1,3-di-(9Z-octadecenoyl)-glycerol + (9Z)-octadecenoyl-CoA = 1,2,3-tri-(9Z-octadecenoyl)-glycerol + CoA [RHEA:38435]
  hexadecane-1,2-diol + hexadecanoyl-CoA = 2-hydroxyhexadecyl hexadecanoate + CoA [RHEA:38171]
  1,2-di-(9Z-octadecenoyl)-sn-glycerol + (9Z)-octadecenoyl-CoA = 1,2,3-tri-(9Z-octadecenoyl)-glycerol + CoA [RHEA:38219]
  hexadecan-1-ol + hexadecanoyl-CoA = hexadecyl hexadecanoate + CoA [RHEA:38167]
Member: diacylglycerol kinase (ATP) (EC 2.7.1.107). Genes: DGKK (A0A8D2D8D5)
  1,2-di-(9Z-octadecenoyl)-sn-glycerol + ATP = 1,2-di-(9Z-octadecenoyl)-sn-glycero-3-phosphate + ADP + H(+) [RHEA:40327]
  a 1,2-diacyl-sn-glycerol + ATP = a 1,2-diacyl-sn-glycero-3-phosphate + ADP + H(+) [RHEA:10272]
Member: diacylglycerol kinase (ATP) (EC 2.7.1.107); ceramide kinase (EC 2.7.1.138); acylglycerol kinase (EC 2.7.1.94). Genes: AGK (A0A8D2JCI0)
  1,2-di-(9Z-octadecenoyl)-sn-glycerol + ATP = 1,2-di-(9Z-octadecenoyl)-sn-glycero-3-phosphate + ADP + H(+) [RHEA:40327]
  a 1,2-diacyl-sn-glycerol + ATP = a 1,2-diacyl-sn-glycero-3-phosphate + ADP + H(+) [RHEA:10272]
  an N-acylsphing-4-enine + ATP = an N-acylsphing-4-enine 1-phosphate + ADP + H(+) [RHEA:17929]
  a 1-acyl-sn-glycerol + ATP = a 1-acyl-sn-glycero-3-phosphate + ADP + H(+) [RHEA:33747]
  1-(5Z,8Z,11Z,14Z-eicosatetraenoyl)-sn-glycerol + ATP = 1-(5Z,8Z,11Z,14Z-eicosatetraenoyl)-sn-glycero-3-phosphate + ADP + H(+) [RHEA:43328]
  a monoacylglycerol + ATP = a monoacyl-sn-glycero-3-phosphate + ADP + H(+) [RHEA:19293]
  1-(9Z-octadecenoyl)-sn-glycerol + ATP = 1-(9Z-octadecenoyl)-sn-glycero-3-phosphate + ADP + H(+) [RHEA:41079]
  a 2-acylglycerol + ATP = a 2-acyl-sn-glycerol 3-phosphate + ADP + H(+) [RHEA:39847]
  1-hexadecanoyl-sn-glycerol + ATP = 1-hexadecanoyl-sn-glycero-3-phosphate + ADP + H(+) [RHEA:43308]
  N-(hexanoyl)sphing-4-enine + ATP = N-hexanoylsphing-4-enine 1-phosphate + ADP + H(+) [RHEA:43312]
  2-(5Z,8Z,11Z,14Z-eicosatetraenoyl)-glycerol + ATP = 2-(5Z,8Z,11Z,14Z-eicosatetraenoyl)-sn-glycero-3-phosphate + ADP + H(+) [RHEA:43316]
Member: diacylglycerol kinase (ATP) (EC 2.7.1.107). Genes: DGKG (A0A8D2BD73)
  1,2-di-(9Z-octadecenoyl)-sn-glycerol + ATP = 1,2-di-(9Z-octadecenoyl)-sn-glycero-3-phosphate + ADP + H(+) [RHEA:40327]
  a 1,2-diacyl-sn-glycerol + ATP = a 1,2-diacyl-sn-glycero-3-phosphate + ADP + H(+) [RHEA:10272]
  1-octadecanoyl-2-(5Z,8Z,11Z,14Z-eicosatetraenoyl)-sn-glycerol + ATP = 1-octadecanoyl-2-(5Z,8Z,11Z,14Z-eicosatetraenoyl)-sn-glycero-3-phosphate + ADP + H(+) [RHEA:40323]
  1,2-didecanoyl-sn-glycerol + ATP = 1,2-didecanoyl-sn-glycero-3-phosphate + ADP + H(+) [RHEA:43428]
Member: diacylglycerol kinase (ATP) (EC 2.7.1.107); alkylglycerol kinase (EC 2.7.1.93). Genes: DGKA (A0A8D2AQT9)
  1,2-di-(9Z-octadecenoyl)-sn-glycerol + ATP = 1,2-di-(9Z-octadecenoyl)-sn-glycero-3-phosphate + ADP + H(+) [RHEA:40327]
  a 1,2-diacyl-sn-glycerol + ATP = a 1,2-diacyl-sn-glycero-3-phosphate + ADP + H(+) [RHEA:10272]
  1-octadecanoyl-2-(5Z,8Z,11Z,14Z-eicosatetraenoyl)-sn-glycerol + ATP = 1-octadecanoyl-2-(5Z,8Z,11Z,14Z-eicosatetraenoyl)-sn-glycero-3-phosphate + ADP + H(+) [RHEA:40323]
  1,2-didecanoyl-sn-glycerol + ATP = 1,2-didecanoyl-sn-glycero-3-phosphate + ADP + H(+) [RHEA:43428]
  a 1-O-alkyl-sn-glycerol + ATP = a 1-O-alkyl-sn-glycero-3-phosphate + ADP + H(+) [RHEA:16937]
  1-O-alkyl-2-acyl-sn-glycerol + ATP = 1-O-alkyl-2-acyl-sn-glycero-3-phosphate + ADP + H(+) [RHEA:44072]
  1-O-hexadecyl-sn-glycerol + ATP = 1-O-hexadecyl-sn-glycero-3-phosphate + ADP + H(+) [RHEA:41672]
  1-O-hexadecyl-2-acetyl-sn-glycerol + ATP = 1-O-hexadecyl-2-acetyl-sn-glycero-3-phosphate + ADP + H(+) [RHEA:41676]
  1-O-hexadecyl-2-(5Z,8Z,11Z,14Z-eicosatetraenoyl)-sn-glycerol + ATP = 1-O-hexadecyl-2-(5Z,8Z,11Z,14Z-eicosatetraenoyl)-sn-glycero-3-phosphate + ADP + H(+) [RHEA:40403]
  1-hexadecanoyl-2-(9Z-octadecenoyl)-sn-glycerol + ATP = 1-hexadecanoyl-2-(9Z-octadecenoyl)-sn-glycero-3-phosphate + ADP + H(+) [RHEA:43416]
  1-O-hexadecyl-2-(9Z-octadecenoyl)-sn-glycerol + ATP = 1-O-hexadecyl-2-(9Z-octadecenoyl)-sn-glycero-3-phosphate + ADP + H(+) [RHEA:40407]
  1,2-dihexadecanoyl-sn-glycerol + ATP = 1,2-dihexadecanoyl-sn-glycero-3-phosphate + ADP + H(+) [RHEA:63324]
  2-(9Z-octadecenoyl)-glycerol + ATP = 2-(9Z-octadecenoyl)-sn-glycero-3-phosphate + ADP + H(+) [RHEA:63328]
Member: diacylglycerol kinase (ATP) (EC 2.7.1.107). Genes: DGKB (A0A8D2BAG4)
  1,2-di-(9Z-octadecenoyl)-sn-glycerol + ATP = 1,2-di-(9Z-octadecenoyl)-sn-glycero-3-phosphate + ADP + H(+) [RHEA:40327]
  a 1,2-diacyl-sn-glycerol + ATP = a 1,2-diacyl-sn-glycero-3-phosphate + ADP + H(+) [RHEA:10272]
  1-octadecanoyl-2-(5Z,8Z,11Z,14Z-eicosatetraenoyl)-sn-glycerol + ATP = 1-octadecanoyl-2-(5Z,8Z,11Z,14Z-eicosatetraenoyl)-sn-glycero-3-phosphate + ADP + H(+) [RHEA:40323]
  1,2-didecanoyl-sn-glycerol + ATP = 1,2-didecanoyl-sn-glycero-3-phosphate + ADP + H(+) [RHEA:43428]
  1-octadecanoyl-2-(9Z,12Z)-octadecadienoyl-sn-glycerol + ATP = 1-octadecanoyl-2-(9Z,12Z-octadecadienoyl)-sn-glycero-3-phosphate + ADP + H(+) [RHEA:40339]
